Glycine, serine and threonine metabolism in Massilia sp. NR 4-1
Subsystem of KBase model GCF_001191005.1, a genome-scale metabolic model of Massilia sp. NR 4-1. It holds 22 reactions and 28 genes.
The model file names no subsystems; reactions are grouped by the subsystem or pathway that their identifiers have in BiGG, VMH, KEGG or MetaCyc, so a group may be only a fragment of its pathway.

1. ATP:L-aspartate 4-phosphotransferase (rxn00337_c0), EC 2.7.2.4
   ATP + L-Aspartate ⇌ ADP + 4-Phospho-L-aspartate  (cytosol)
   Genes: ACZ75_RS08795

2. L-Aspartate-4-semialdehyde:NADP+ oxidoreductase (phosphorylating) (rxn01643_c0), EC 1.2.1.11
   NADPH + H+ + 4-Phospho-L-aspartate → NADP + Phosphate + L-Aspartate4-semialdehyde  (cytosol)
   Genes: ACZ75_RS25945

3. L-Homoserine:NAD+ oxidoreductase (rxn01301_c0), EC 1.1.1.3
   NAD + L-Homoserine ⇌ NADH + H+ + L-Aspartate4-semialdehyde  (cytosol)
   Genes: ACZ75_RS26200

4. L-Homoserine:NADP+ oxidoreductase (rxn01302_c0), EC 1.1.1.3
   NADP + L-Homoserine ⇌ NADPH + H+ + L-Aspartate4-semialdehyde  (cytosol)
   Genes: ACZ75_RS26200

5. ATP:(R)-glycerate 3-phosphotransferase (rxn01102_c0), EC 2.7.1.31
   ATP + Glycerate ⇌ ADP + H+ + 3-Phosphoglycerate  (cytosol)
   Genes: ACZ75_RS20030 and ACZ75_RS08935

6. 3-Phospho-D-glycerate:NAD+ 2-oxidoreductase (rxn01101_c0), EC 1.1.1.95
   NAD + 3-Phosphoglycerate ⇌ NADH + H+ + 3-Phosphonooxypyruvate  (cytosol)
   Genes: ACZ75_RS19515 and ACZ75_RS20095 and ACZ75_RS08335

7. 3-Phosphoserine:2-oxoglutarate aminotransferase (rxn02914_c0), EC 2.6.1.52
   2-Oxoglutarate + phosphoserine ⇌ L-Glutamate + 3-Phosphonooxypyruvate  (cytosol)
   Genes: ACZ75_RS12065

8. ATP:L-homoserine O-phosphotransferase (rxn01300_c0), EC 2.7.1.39
   ATP + L-Homoserine ⇌ ADP + H+ + O-Phospho-L-homoserine  (cytosol)
   Genes: ACZ75_RS14560

9. O-phospho-L-homoserine phosphate-lyase (adding water;L-threonine-forming) (rxn01069_c0), EC 4.2.3.1, 4.2.99.2
   H2O + O-Phospho-L-homoserine → Phosphate + L-Threonine  (cytosol)
   Genes: ACZ75_RS06185

10. L-threonine ammonia-lyase (2-oxobutanoate-forming) (rxn00737_c0), EC 4.3.1.19
   L-Threonine → NH3 + 2-Oxobutyrate  (cytosol)
   Genes: ACZ75_RS16165

11. L-Threonine:NAD+ oxidoreductase (rxn01068_c0), EC 1.1.1.103
   NAD + L-Threonine ⇌ NADH + H+ + L-2-Amino-acetoacetate  (cytosol)
   Genes: ACZ75_RS06195

12. Acetyl-CoA:glycine C-acetyltransferase (rxn00274_c0), EC 2.3.1.29
   Acetyl-CoA + Glycine ⇌ CoA + L-2-Amino-acetoacetate  (cytosol)
   Genes: ACZ75_RS18230 and ACZ75_RS06200

13. L-threonine acetaldehyde-lyase (glycine-forming) (rxn00541_c0), EC 4.1.2.5
   L-Threonine ⇌ Glycine + Acetaldehyde  (cytosol)
   Genes: ACZ75_RS07010

14. 5,10-Methylenetetrahydrofolate:glycine hydroxymethyltransferase (rxn00692_c0), EC 2.1.2.1
   H2O + Glycine + 5-10-Methylenetetrahydrofolate ⇌ L-Serine + Tetrahydrofolate  (cytosol)
   Genes: ACZ75_RS10645

15. L-serine ammonia-lyase (rxn00165_c0), EC 4.2.1.13, 4.3.1.17, 4.3.1.19
   L-Serine → NH3 + Pyruvate  (cytosol)
   Genes: ACZ75_RS06190

16. L-serine hydro-lyase [adding 1-C-(indol-3-yl)glycerol 3-phosphate; L-tryptophan and glyceraldehyde-3-phosphate-forming] (rxn01964_c0), EC 4.2.1.20
   L-Serine + Indoleglycerol phosphate → H2O + L-Tryptophan + Glyceraldehyde3-phosphate  (cytosol)
   Genes: ACZ75_RS25970 and ACZ75_RS25965

17. S-aminomethyldihydrolipoylprotein:(6S)-tetrahydrofolate aminomethyltransferase (ammonia-forming) (rxn06600_c0), EC 2.1.2.10
   Tetrahydrofolate + S-Aminomethyldihydrolipoylprotein → NH3 + 5-10-Methylenetetrahydrofolate + Dihydrolipolprotein  (cytosol)
   Genes: ACZ75_RS03410 and ACZ75_RS03405

18. dihydrolipoylprotein:NAD+ oxidoreductase (rxn06493_c0), EC 1.8.1.4
   NAD + Dihydrolipolprotein ⇌ NADH + H+ + Lipoylprotein  (cytosol)
   Genes: ACZ75_RS19905 or (ACZ75_RS03400 and ACZ75_RS03405) or ACZ75_RS03405

19. glycine:lipoylprotein oxidoreductase (decarboxylating and acceptor-aminomethylating) (rxn06377_c0), EC 1.4.4.2
   Glycine + H+ + Lipoylprotein → CO2 + S-Aminomethyldihydrolipoylprotein  (cytosol)
   Genes: ACZ75_RS03400

20. O-phospho-L-serine phosphohydrolase (rxn00420_c0), EC 3.1.3.3
   H2O + phosphoserine → Phosphate + L-Serine  (cytosol)
   Genes: ACZ75_RS21875 and ACZ75_RS07385

21. L-cystathionine cysteine-lyase (deaminating; 2-oxobutanoate-forming) (rxn00742_c0), EC 4.4.1.1
   H2O + Cystathionine → NH3 + L-Cysteine + 2-Oxobutyrate  (cytosol)
   Genes: ACZ75_RS07805

22. choline dehydrogenase (rxn10770_c0), EC 1.1.1.1
   NAD + Choline ⇌ NADH + H+ + Betaine aldehyde  (cytosol)
   Genes: ACZ75_RS18945